Organism: Oryza sativa Japonica Group
Source: MapMan bin assignment (MapMan store resource 541)

Component eIF4E (1):
LOC4323837

Component eIF4G (1):
LOC4343565

MapMan bin: Protein biosynthesis > translation initiation > mRNA loading > eIF4F mRNA unwinding complex
Identifier: 17.3.2.3
Parent bin: Protein biosynthesis > translation initiation > mRNA loading
Child terms with annotated genes: Protein biosynthesis > translation initiation > mRNA loading > eIF4F mRNA unwinding complex > component eIF4E (1); Protein biosynthesis > translation initiation > mRNA loading > eIF4F mRNA unwinding complex > component eIF4G (1)
